Biosynthesis of various antibiotics - Vogesella sp. XCS3
KEGG pathway vox00998
Organism: Vogesella sp. XCS3 (Prokaryotes > Bacteria > Betaproteobacteria > Vogesella)
Genes are placed on KEGG's reference pathway by orthology. The organism may not use every step.
Only part of this genome's gene assignments is listed here.
Class: Metabolism > Biosynthesis of other secondary metabolites

[Reactions]
Anthraniloyl-CoA => 2-Methylquinolin-4-ol. Anthraniloyl-CoA + 2 Malonyl-CoA <=> 2-Methylquinolin-4-ol + 3 CO2 + 3 CoA (R12049, EC 2.3.1.-). Catalysed by acyl carrier protein: acpP (LCH97_00025).
